# Cell cycle organisation > cell cycle control > regulation > MuvB/DREAM regulatory complexes > E2F-DP dimer > component E2F

Organism: Solanum tuberosum
Source: MapMan bin assignment (PLAZA 5.0)

Genes assigned to this bin (4):
- LOC102578597 (transcription factor E2FB-like)
- LOC102584400 (transcription factor E2FA)
- LOC102594398 (transcription factor E2FC)
- LOC102593965 (transcription factor E2FB)

Identifier: 13.1.2.1.4.1
Parent bin: Cell cycle organisation > cell cycle control > regulation > MuvB/DREAM regulatory complexes > E2F-DP dimer
